Organism: Oryza brachyantha
Source: MapMan bin assignment (PLAZA 5.0)

Genes assigned to this bin (1):
- LOC102710661 (gamma carbonic anhydrase-like 1, mitochondrial)

MapMan bin: Cellular respiration > oxidative phosphorylation > NADH dehydrogenase complex > non-core modules > component CAL
Identifier: 2.4.1.4.11
Parent bin: Cellular respiration > oxidative phosphorylation > NADH dehydrogenase complex > non-core modules
